Pathway: Alanine, aspartate and glutamate metabolism - Corynebacterium imitans
KEGG pathway cii00250
Organism: Corynebacterium imitans (Prokaryotes > Bacteria > Actinomycetota > Corynebacterium)
Genes are placed on KEGG's reference pathway by orthology. The organism may not use every step.
Class: Metabolism > Amino acid metabolism

## Reactions
Succinate semialdehyde => Succinate. Succinate semialdehyde + NAD+ + H2O <=> Succinate + NADH + H+ (R00713, EC 1.2.1.16). Catalysed by succinate-semialdehyde dehydrogenase / glutarate-semialdehyde dehydrogenase: CIMIT_08630, CIMIT_03850, CIMIT_03170, gabD2 (CIMIT_07525).
Succinate semialdehyde => Succinate. Succinate semialdehyde + NADP+ + H2O <=> Succinate + NADPH + H+ (R00714, EC 1.2.1.16, 1.2.1.79). Catalysed by succinate-semialdehyde dehydrogenase / glutarate-semialdehyde dehydrogenase: CIMIT_08630, CIMIT_03850, CIMIT_03170, gabD2.
L-Glutamate <=> Ammonia + 2-Oxoglutarate. L-Glutamate + NADP+ + H2O <=> 2-Oxoglutarate + Ammonia + NADPH + H+ (R00248, EC 1.4.1.4). Catalysed by glutamate dehydrogenase (NADP+): CIMIT_07860.
L-Glutamate => L-Glutamine. ATP + L-Glutamate + Ammonia <=> ADP + Orthophosphate + L-Glutamine (R00253, EC 6.3.1.2). Catalysed by glutamine synthetase: CIMIT_08415, CIMIT_08520.
L-Glutamine => Ammonia + L-Glutamate. L-Glutamine + H2O <=> L-Glutamate + Ammonia (R00256, EC 3.5.1.2, 6.3.5.5). Catalysed by glutaminase: CIMIT_00340; carbamoyl-phosphate synthase large subunit: carB (CIMIT_06795); carbamoyl-phosphate synthase small subunit: CIMIT_06800; phosphoribosylformylglycinamidine synthase subunit PurQ / glutaminase: CIMIT_10020.
L-Glutamine => Carbamoyl phosphate. 2 ATP + L-Glutamine + HCO3- + H2O <=> 2 ADP + Orthophosphate + L-Glutamate + Carbamoyl phosphate (R00575, EC 6.3.5.5). Catalysed by carbamoyl-phosphate synthase large subunit: carB; carbamoyl-phosphate synthase small subunit: CIMIT_06800.
L-Glutamine => D-Glucosamine 6-phosphate. L-Glutamine + D-Fructose 6-phosphate <=> L-Glutamate + D-Glucosamine 6-phosphate (R00768, EC 2.6.1.16). Catalysed by glutamine---fructose-6-phosphate transaminase (isomerizing): CIMIT_01865.
L-Glutamine => 5-Phosphoribosylamine. 5-Phosphoribosylamine + Diphosphate + L-Glutamate <=> L-Glutamine + 5-Phospho-alpha-D-ribose 1-diphosphate + H2O (R01072, EC 2.4.2.14). Catalysed by amidophosphoribosyltransferase: CIMIT_09995.
(S)-1-Pyrroline-5-carboxylate <=> L-Glutamate. (S)-1-Pyrroline-5-carboxylate + NAD+ + 2 H2O <=> L-Glutamate + NADH + H+ (R00707, EC 1.2.1.88). Catalysed by RHH-type transcriptional regulator, proline utilization regulon repressor / proline dehydrogenase / delta 1-pyrroline-5-carboxylate dehydrogenase: CIMIT_07250.
(S)-1-Pyrroline-5-carboxylate <=> L-Glutamate. (S)-1-Pyrroline-5-carboxylate + NADP+ + 2 H2O <=> L-Glutamate + NADPH + H+ (R00708, EC 1.2.1.88). Catalysed by RHH-type transcriptional regulator, proline utilization regulon repressor / proline dehydrogenase / delta 1-pyrroline-5-carboxylate dehydrogenase: CIMIT_07250.
L-Alanine <=> Pyruvate. L-Alanine + 2-Oxoglutarate <=> Pyruvate + L-Glutamate (R00258, EC 2.6.1.2). Catalysed by alanine-synthesizing transaminase: CIMIT_10805.
L-Asparagine => L-Aspartate. L-Asparagine + H2O <=> L-Aspartate + Ammonia (R00485, EC 3.5.1.1). Catalysed by L-asparaginase: CIMIT_08110.
L-Aspartate => Fumarate. L-Aspartate <=> Fumarate + Ammonia (R00490, EC 4.3.1.1). Catalysed by aspartate ammonia-lyase: aspA (CIMIT_06425).
L-Aspartate <=> L-Asparagine. ATP + L-Aspartate + L-Glutamine + H2O <=> AMP + Diphosphate + L-Asparagine + L-Glutamate (R00578, EC 6.3.5.4). Catalysed by asparagine synthase (glutamine-hydrolysing): CIMIT_08325.
L-Aspartate => N6-(1,2-Dicarboxyethyl)-AMP. GTP + IMP + L-Aspartate <=> GDP + Orthophosphate + N6-(1,2-Dicarboxyethyl)-AMP (R01135, EC 6.3.4.4). Catalysed by adenylosuccinate synthase: CIMIT_10535.
N6-(1,2-Dicarboxyethyl)-AMP => Fumarate. N6-(1,2-Dicarboxyethyl)-AMP <=> Fumarate + AMP (R01083, EC 4.3.2.2). Catalysed by adenylosuccinate lyase: CIMIT_10055.
L-Aspartate => N-Carbamoyl-L-aspartate. Carbamoyl phosphate + L-Aspartate <=> Orthophosphate + N-Carbamoyl-L-aspartate (R01397, EC 2.1.3.2). Catalysed by aspartate carbamoyltransferase catalytic subunit: CIMIT_06810.
L-Aspartate => N-(L-Arginino)succinate. ATP + L-Citrulline + L-Aspartate <=> AMP + Diphosphate + N-(L-Arginino)succinate (R01954, EC 6.3.4.5). Catalysed by argininosuccinate synthase: CIMIT_05960.
N-(L-Arginino)succinate => Fumarate. N-(L-Arginino)succinate <=> Fumarate + L-Arginine (R01086, EC 4.3.2.1). Catalysed by argininosuccinate lyase: CIMIT_05965.

## Compounds on the reference map, across all species
Ammonia; Pyruvate; L-Glutamate; 2-Oxoglutarate; Oxaloacetate; L-Alanine; Succinate; L-Aspartate; L-Glutamine; Fumarate; L-Asparagine; Citrate; Carbamoyl phosphate; Succinate semialdehyde; 4-Aminobutanoate; D-Glucosamine 6-phosphate; D-Aspartate; N-Carbamoyl-L-aspartate; 2-Oxoglutaramate; N-Acetyl-L-aspartate; 2-Oxosuccinamate; 5-Phosphoribosylamine; N-(L-Arginino)succinate; N6-(1,2-Dicarboxyethyl)-AMP; (S)-1-Pyrroline-5-carboxylate; N-Acetylaspartylglutamate; beta-Citryl-L-glutamate; N-Acetylaspartylglutamylglutamate

## Related pathways
Glycolysis / Gluconeogenesis; Citrate cycle (TCA cycle); Arginine biosynthesis; Purine metabolism; Pyrimidine metabolism; Glycine, serine and threonine metabolism; Monobactam biosynthesis; Lysine biosynthesis; Arginine and proline metabolism; Histidine metabolism; Cyanoamino acid metabolism; D-Amino acid metabolism; Glutathione metabolism; Amino sugar and nucleotide sugar metabolism; Pyruvate metabolism; Glyoxylate and dicarboxylate metabolism; Butanoate metabolism; C5-Branched dibasic acid metabolism; Nicotinate and nicotinamide metabolism; Pantothenate and CoA biosynthesis; Porphyrin metabolism; Nitrogen metabolism
